Beauveria bassiana ARSEF 2860 (Beaba1)
======================================

Carbohydrate-active enzymes of this genome, by CAZy family (JGI protein ids).
Taxonomy ID: 655819
Lineage: cellular organisms; Eukaryota; Opisthokonta; Fungi; Dikarya; Ascomycota; saccharomyceta; Pezizomycotina; leotiomyceta; sordariomyceta; Sordariomycetes; Hypocreomycetidae; Hypocreales; Cordycipitaceae; Beauveria; Beauveria bassiana
PMID: 22761991
Glycoside Hydrolases (GH) in 191 proteins; GlycosylTransferases (GT) in 107 proteins; Polysaccharide Lyases (PL) in 2 proteins; Carbohydrate Esterases (CE) in 13 proteins; Auxiliary Activitys (AA) in 35 proteins; Carbohydrate-Binding Modules (CBM) in 45 proteins

GH1
  5672
GH2
  3964
  1675
  3946
  5437
  5838
  5612
  5952
GH3
  3644
  5628
  5183
  4624
  4511
  9621
  4019
  9087
  2403
  6062
  7798
GH5
  5617
  7952
  5478
  8801
  1317
  47
  4526
GH10
  7458
GH12
  303
GH13
  6427
  2123
  5376
GH13+GH133
  3075
GH15
  1956
GH15+CBM20
  2195
GH16
  2645
  974
  4619
  8214
  9695
  992
  9822
  4753
  2720
  2446
  46
  6379
  5348
  6671
  898
  1780
  7117
  515
  5825
  6224
  9128
  7345
  6924
GH17
  5099
  1743
  8499
  8017
GH18
  9406
  3814
  6749
  10303
  7745
  2941
  6317
  7899
  2017
  5353
  9307
  9209
  10093
  7942
  2153
GH18+CBM1
  6297
  2381
GH20
  7539
  2233
  2763
  9078
  10055
  8497
GH25
  7331
GH27+CBM13
  625
  7388
GH28
  9479
GH29
  3660
  8512
GH31
  3971
  2128
  2025
  4500
  1877
  2782
GH32
  3235
GH35
  6425
  616
  6800
GH36
  312
  3895
  9182
GH37
  1127
  7623
GH38
  172
GH43
  8242
GH43+CBM66
  5847
GH45
  417
GH47
  5858
  9129
  595
  1319
  1418
  4057
  5172
GH54+CBM42
  6314
GH55
  3717
  7146
  8328
  2754
  9289
  6715
  5994
  4013
GH63
  6495
GH64
  6380
GH72
  4640
  8600
  3082
GH72+CBM43
  5160
  9799
  3990
GH75
  6270
  5880
GH76
  1338
  3309
  9379
  2542
  6917
  4688
  6352
  4767
GH79
  2579
  6437
  1100
GH81
  3872
GH84
  4087
GH88
  6596
GH89
  7780
  4314
GH92
  1700
  8796
  6019
  6226
GH95
  8279
GH114
  10115
GH125
  5645
  3504
  1013
GH128
  4956
  7707
  3167
GH132
  10330
  1466
GH136
  6594
GH142+CBM13
  2670
GH152
  6787
GH154
  6595
GH162
  5670
GH171
  4779
GH184
  1797
  8254
  6299
GHnc
  2739
  9242
  2045
  5234
  3148
  7308
  9211
  6485
  3813
GT1
  1550
  3585
  8686
  3583
  2492
  4817
  1012
  6342
  4341
  667
  7459
GT2
  3590
  6858
  8658
  302
  3236
  8043
  4667
  6859
  8396
  7346
  2985
  1843
  6846
  1392
GT3
  4844
GT4
  4579
  2484
  4222
  5007
GT8
  8478
  7232
GT15
  7003
  842
  8768
GT17
  7452
  6918
  7825
  1879
  6454
GT20
  8495
  676
  2994
  1532
  9664
GT21
  6537
GT22
  2923
  7027
  4094
  2116
GT24
  10272
GT31
  5147
GT32
  7990
  2189
  5552
  1990
  5055
GT33
  5220
GT34
  991
  5063
GT35
  5208
GT39
  7508
  53
  7762
GT41
  7260
GT48
  10207
GT50
  5301
GT57
  3277
  7035
GT58
  4554
GT59
  4548
GT62
  142
  9240
  3530
GT64
  7089
  1989
GT66
  128
GT69
  1104
  52
  1149
GT71
  6494
GT76
  3388
GT90
  390
  1105
  1826
  3223
  852
  4663
GTnc
  7698
  5982
  8259
  5347
  9088
  8069
  1784
  8414
  6600
  3605
  730
  7919
  1971
  9366
  4804
  9842
  4238
  2644
  1017
PL7
  5342
PL8
  5010
CE1
  2558
CE4
  7620
  101
CE5
  5088
  8621
  7969
  246
  147
CE9
  5629
  5899
CE16
  1342
CEnc
  6506
AA1
  7878
  4576
  2768
  7311
  7298
  4240
  2613
  7285
  2037
  8183
  1935
AA2
  8024
AA3
  5019
  9111
  2306
  4618
  8534
  2921
  6826
  6533
  62
  8689
  4025
AA4
  90
AA5
  4306
AA6
  1593
AA9
  5783
AA11
  3447
  6706
  5529
  3470
AA12
  3421
  7519
CBM1
  4830
CBM13
  7138
CBM18
  2457
CBM18+CBM18+CBM18
  9290
CBM18+CBM18+GH18
  9259
CBM18+CE4
  8395
CBM18+GH16
  3834
CBM18+GH18
  2230
  9585
  297
  8982
CBM21
  9163
  9539
CBM32+AA5
  193
  713
CBM48
  10114
CBM48+GH13
  8093
CBM50
  5853
  2744
  8711
CBM50+CBM18+CBM18+CBM18
  8327
CBM50+CBM50
  9350
  4552
  8602
  8979
CBM50+CBM50+CBM50
  2945
  9586
CBM50+CBM50+CBM50+CBM50+CBM50
  3138
CBM50+CBM50+CBM50+CBM66+CBM66+CBM66
  9258
CBM52
  1649
CBM66
  6768
CBMnc
  7154